Polyunsaturated fatty acid biosynthesis in Acipenser ruthenus

Class: Lipid metabolism. Proteins placed by automatic annotation (unreviewed entries).

Other members. Genes: EOD39_12141 (A0A444UM16), EOD39_12140 (A0A444UM18)
